MapMan bin: Coenzyme metabolism > molybdenum cofactor biosynthesis > molybdopterin biosynthesis > molybdopterin synthase complex
Species: Schrenkiella parvula
Database: MapMan bin assignment (PLAZA 5.0)
Identifier: 7.1.2.2
Parent bin: Coenzyme metabolism > molybdenum cofactor biosynthesis > molybdopterin biosynthesis
Child terms with annotated genes: Coenzyme metabolism > molybdenum cofactor biosynthesis > molybdopterin biosynthesis > molybdopterin synthase complex > catalytic component CNX6 (1); Coenzyme metabolism > molybdenum cofactor biosynthesis > molybdopterin biosynthesis > molybdopterin synthase complex > sulfur carrier component CNX7 (1)

Coenzyme metabolism > molybdenum cofactor biosynthesis > molybdopterin biosynthesis > molybdopterin synthase complex > catalytic component CNX6 (1):
Sp4g25830

Coenzyme metabolism > molybdenum cofactor biosynthesis > molybdopterin biosynthesis > molybdopterin synthase complex > sulfur carrier component CNX7 (1):
Sp6g07460
